Clusters of the STRING functional association network
Organism: Candida tropicalis MYA-3404

DNA Replication, and DNA replication checkpoint signaling: CTRG_00118, CTRG_00214, RAD27, CTRG_00503, CTRG_00650, CTRG_00701, CTRG_00708, CTRG_00716, CTRG_00770, CTRG_00894, CTRG_00975, MCM7, CTRG_02042, CTRG_01115, CTRG_01161, CTRG_01475, CTRG_01497, CTRG_01529, CTRG_01579, CTRG_01664, CTRG_01667, CTRG_01719, CTRG_01912, CTRG_02631, CTRG_02651, CTRG_02672, CTRG_02713, CTRG_02716, CTRG_02255, CTRG_02317, CTRG_02441, CTRG_03199, CTRG_03502, CTRG_03541, CTRG_03903, CTRG_04155, CTRG_04221, CTRG_03811, CTRG_03817, CTRG_04342, CTRG_04401, CTRG_04510, CTRG_04576, CTRG_04830, CTRG_04863, CTRG_04872, CTRG_04902, CTRG_04921, CTRG_04994, CTRG_05098, CTRG_05466, CTRG_05491, CTRG_05803, CTRG_05810, CTRG_05871, CTRG_06077, CTRG_06141, CTRG_06183, CTRG_06208
DNA-binding transcription factor activity, and Zinc finger, NHR/GATA-type: CTRG_00036, CTRG_00183, CTRG_00244, CTRG_00393, CTRG_00477, CTRG_00608, CTRG_00655, CTRG_00711, CTRG_00834, CTRG_00892, CTRG_01928, CTRG_02060, CTRG_01264, ETT1, CTRG_01401, CTRG_01780, CTRG_02751, CTRG_03014, CTRG_02271, CTRG_02293, CTRG_02294, CTRG_03215, CTRG_03216, CTRG_03345, CTRG_03356, CTRG_03590, CTRG_03636, CTRG_03706, CTRG_03974, CTRG_04121, CTRG_03771, CTRG_03831, CTRG_03864, CTRG_03883, CTRG_04281, CTRG_04350, CTRG_04421, CTRG_04523, CTRG_04952, CTRG_04979, CTRG_05284, CTRG_05306, CTRG_05308, CTRG_05339, CTRG_05568
Mixed, incl. CCAAT-binding factor complex, and Zinc finger, NHR/GATA-type: CTRG_00036, CTRG_00183, CTRG_00393, CTRG_00711, CTRG_00892, CTRG_02060, CTRG_01264, CTRG_01401, CTRG_01780, CTRG_02271, CTRG_03215, CTRG_03345, CTRG_03356, CTRG_03974, CTRG_04121, CTRG_03771, CTRG_03831, CTRG_03883, CTRG_04281, CTRG_04350, CTRG_04421, CTRG_05306, CTRG_05308, CTRG_05339, CTRG_05568
Lagging Strand Synthesis, and Translesion synthesis: CTRG_00118, CTRG_00214, RAD27, CTRG_00503, CTRG_00708, CTRG_00975, CTRG_01115, CTRG_01161, CTRG_01529, CTRG_01664, CTRG_02631, CTRG_02672, CTRG_02713, CTRG_02255, CTRG_02317, CTRG_02441, CTRG_03903, CTRG_04155, CTRG_03811, CTRG_03817, CTRG_04576, CTRG_04830, CTRG_04872, CTRG_04921, CTRG_05098, CTRG_05466, CTRG_05810, CTRG_05871, CTRG_06077, CTRG_06141
Mixed, incl. Positive regulation of cell-substrate adhesion, and Zinc finger, NHR/GATA-type: CTRG_00036, CTRG_00711, CTRG_02060, CTRG_01401, CTRG_01780, CTRG_02271, CTRG_03215, CTRG_03345, CTRG_03771, CTRG_03831, CTRG_03883, CTRG_04281, CTRG_04350, CTRG_04421, CTRG_05306, CTRG_05308, CTRG_05568
Mixed, incl. Regulation of nitrogen utilization, and Gti1/Pac2 family: CTRG_00711, CTRG_02060, CTRG_03215, CTRG_03345, CTRG_03771, CTRG_03831, CTRG_03883, CTRG_04281, CTRG_04421, CTRG_05306, CTRG_05308
Mixed, incl. Fungal protein of unknown function (DUF1752), and Positive regulation of cellular amino acid biosynthetic process: CTRG_00711, CTRG_03771, CTRG_03831, CTRG_03883, CTRG_05308
DNA polymerase complex, and Error-free translesion synthesis: CTRG_00214, RAD27, CTRG_00708, CTRG_01115, CTRG_02631, CTRG_02713, CTRG_02255, CTRG_02317, CTRG_03903, CTRG_04155, CTRG_03811, CTRG_04576, CTRG_04830, CTRG_05098, CTRG_05810, CTRG_05871, CTRG_06077, CTRG_06141
DNA replication initiation: CTRG_00708, CTRG_01115, CTRG_02317, CTRG_04155, CTRG_03811, CTRG_04576, CTRG_05871, CTRG_06141
CCAAT-binding factor complex: CTRG_00183, CTRG_00393, CTRG_03974, CTRG_04121, CTRG_05339
Mixed, incl. Helix loop helix domain, and Sterol binding: CTRG_00244, CTRG_00477, CTRG_00608, CTRG_00655, CTRG_00834, CTRG_01928, ETT1, CTRG_02751, CTRG_03014, CTRG_02293, CTRG_02294, CTRG_03216, CTRG_03590, CTRG_03636, CTRG_03706, CTRG_03864, CTRG_04523, CTRG_04952, CTRG_04979, CTRG_05284
Mostly uncharacterized, incl. Flo11 domain, and TEA/ATTS domain: CTRG_00244, CTRG_00477, CTRG_00608, CTRG_00655, CTRG_00834, CTRG_01928, CTRG_02751, CTRG_02293, CTRG_02294, CTRG_03636, CTRG_04523, CTRG_04979
Mixed, incl. TEA/ATTS domain, and RFX DNA-binding domain: CTRG_00244, CTRG_00608, CTRG_02294, CTRG_03636, CTRG_04523
Helix loop helix domain, and Sterol-sensing domain: CTRG_03014, CTRG_03216, CTRG_03590, CTRG_03706, CTRG_04952, CTRG_05284
Mixed, incl. Regulation of ribosomal protein gene transcription by RNA polymerase II, and Fork head domain conserved site 2: CTRG_00596, CTRG_00806, CTRG_00843, CTRG_00895, CTRG_01969, CTRG_01993, CTRG_01370, CTRG_01900, CTRG_02503, CTRG_03108, CTRG_03268, CTRG_03373, CTRG_03786, CTRG_03882, CTRG_04870, CTRG_04888, CTRG_04896, CTRG_05299, CTRG_05302, CTRG_05507, CTRG_05718, CTRG_05995
Mixed, incl. Fork head domain, and Regulation of ribosomal protein gene transcription by RNA polymerase II: CTRG_00596, CTRG_01969, CTRG_01993, CTRG_01370, CTRG_01900, CTRG_02503, CTRG_03373, CTRG_04888, CTRG_04896, CTRG_05302, CTRG_05718, CTRG_05995
Regulation of ribosomal protein gene transcription by RNA polymerase II, and Telomere cap complex: CTRG_00596, CTRG_01969, CTRG_01993, CTRG_01900, CTRG_02503, CTRG_05995
Fork head domain conserved site 2, and Homeobox: CTRG_03373, CTRG_04888, CTRG_04896, CTRG_05302, CTRG_05718
Mixed, incl. MAP kinase tyrosine/serine/threonine phosphatase activity, and Fibrogen-binding domain 1: CTRG_00806, CTRG_00843, CTRG_03108, CTRG_03786, CTRG_03882, CTRG_04870, CTRG_05507
Mixed, incl. Phosphatidic acid binding, and Zinc finger, double-stranded RNA binding: CTRG_00777, CTRG_01403, CTRG_03023, CTRG_05988, CTRG_06035
Mixed, incl. Helix loop helix domain, and Positive regulation of cell-substrate adhesion: CTRG_00304, CTRG_02010, CTRG_01332, CTRG_02529, CTRG_02607, CTRG_02177, CTRG_03147, CTRG_03329, CTRG_03641, CTRG_04084, CTRG_03846, CTRG_05685
Helix loop helix domain, and Multicellular organismal process: CTRG_01332, CTRG_02607, CTRG_03147, CTRG_03329, CTRG_04084, CTRG_03846
Mixed, incl. Leucine-rich repeat domain superfamily, and Anchoring of the basal body to the plasma membrane: CTRG_00277, CTRG_00398, CTRG_00557, CTRG_00941, CTRG_01008, CTRG_01038, CTRG_01952, CTRG_02087, CTRG_02088, CTRG_01151, CTRG_01237, CTRG_01528, CTRG_01544, CTRG_01623, CTRG_01692, CTRG_01693, CTRG_02463, CTRG_02465, CTRG_02482, CTRG_02510, CTRG_02541, CTRG_02695, CTRG_02697, CTRG_02754, CTRG_02158, CTRG_02159, CTRG_02209, CTRG_02228, CTRG_02286, CTRG_03126, CTRG_03405, CTRG_03444, CTRG_03557, CTRG_04129, CTRG_04182, CTRG_04426, CTRG_04469, CTRG_04477, CTRG_04521, CTRG_04522, CTRG_04835, CTRG_04920, CTRG_04937, CTRG_05200, CTRG_05202, CTRG_05391, CTRG_05930, CTRG_06009
Mixed, incl. Leucine-rich repeat domain superfamily, and Anchoring of the basal body to the plasma membrane: CTRG_00277, CTRG_00398, CTRG_00557, CTRG_00941, CTRG_01008, CTRG_01038, CTRG_02087, CTRG_02088, CTRG_01237, CTRG_01528, CTRG_01544, CTRG_01692, CTRG_01693, CTRG_02463, CTRG_02465, CTRG_02482, CTRG_02510, CTRG_02541, CTRG_02695, CTRG_02754, CTRG_02158, CTRG_02159, CTRG_02209, CTRG_02228, CTRG_02286, CTRG_03126, CTRG_03405, CTRG_03444, CTRG_03557, CTRG_04129, CTRG_04182, CTRG_04426, CTRG_04477, CTRG_04521, CTRG_04522, CTRG_04835, CTRG_04937, CTRG_05200, CTRG_06009
Mixed, incl. Immune response, and Anchoring of the basal body to the plasma membrane: CTRG_00277, CTRG_00398, CTRG_00557, CTRG_00941, CTRG_02087, CTRG_02088, CTRG_01237, CTRG_01528, CTRG_01544, CTRG_01692, CTRG_01693, CTRG_02465, CTRG_02482, CTRG_02510, CTRG_02541, CTRG_02695, CTRG_02754, CTRG_02158, CTRG_02159, CTRG_02209, CTRG_02228, CTRG_02286, CTRG_03126, CTRG_03405, CTRG_03557, CTRG_04129, CTRG_04182, CTRG_04426, CTRG_04477, CTRG_04521, CTRG_04522, CTRG_04835, CTRG_06009
Mixed, incl. Immune response, and Anchoring of the basal body to the plasma membrane: CTRG_00398, CTRG_00941, CTRG_02087, CTRG_02088, CTRG_01237, CTRG_01528, CTRG_01692, CTRG_01693, CTRG_02465, CTRG_02482, CTRG_02510, CTRG_02695, CTRG_02754, CTRG_02158, CTRG_03126, CTRG_03405, CTRG_03557, CTRG_04129, CTRG_06009
Mixed, incl. Immune response, and HD domain: CTRG_00398, CTRG_00941, CTRG_02087, CTRG_02088, CTRG_01237, CTRG_01693, CTRG_02482, CTRG_02510, CTRG_02754, CTRG_03405, CTRG_03557, CTRG_04129, CTRG_06009
Mixed, incl. Protein arginine methyltransferase NDUFAF7, and Dbl homology (DH) domain: CTRG_00398, CTRG_01693, CTRG_02482, CTRG_02754, CTRG_03405, CTRG_06009
Mixed, incl. Immune response, and Ubiquitin conjugating enzyme binding: CTRG_00557, CTRG_01544, CTRG_02541, CTRG_02209, CTRG_02228, CTRG_02286, CTRG_04182, CTRG_04426, CTRG_04521, CTRG_04522, CTRG_04835
Mixed, incl. Ubiquitin conjugating enzyme binding, and EH domain: CTRG_02541, CTRG_02209, CTRG_04426, CTRG_04521, CTRG_04522, CTRG_04835
DNA synthesis involved in DNA repair: CTRG_02713, CTRG_02255, CTRG_03903, CTRG_04830, CTRG_05098, CTRG_06077
Mixed, incl. Vps51/Vps67, and Neurogenesis: CTRG_01952, CTRG_01623, CTRG_04920, CTRG_05391, CTRG_05930
Mostly uncharacterized, incl. LysM domain, and Cell adhesion molecule binding: CTRG_00278, CTRG_00467, CTRG_00468, CTRG_00499, CTRG_00875, CTRG_00906, CTRG_01442, CTRG_01491, CTRG_02956, CTRG_03274, CTRG_03493, CTRG_03991, CTRG_04224, CTRG_03791, CTRG_03871, CTRG_04534, CTRG_05368, CTRG_05379, CTRG_05395, CTRG_05658, CTRG_05676
Mixed, incl. Cell adhesion molecule binding, and pre-snoRNP complex: CTRG_00278, CTRG_00467, CTRG_00468, CTRG_00499, CTRG_01442, CTRG_01491, CTRG_02956, CTRG_03493, CTRG_04224, CTRG_03791, CTRG_03871, CTRG_04534, CTRG_05368, CTRG_05658, CTRG_05676
Mixed, incl. pre-snoRNP complex, and LysM domain: CTRG_00499, CTRG_01442, CTRG_01491, CTRG_02956, CTRG_04224, CTRG_05368, CTRG_05658, CTRG_05676
Mixed, incl. G-quadruplex DNA binding, and Cell adhesion molecule binding: CTRG_00278, CTRG_00467, CTRG_00468, CTRG_03493, CTRG_03871, CTRG_04534
NUDIX domain, and Leucine rich repeat: CTRG_02365, CTRG_04684, CTRG_04743, CTRG_04759, CTRG_06019
Ctf18 RFC-like complex, and Checkpoint clamp complex: CTRG_00118, CTRG_00503, CTRG_00975, CTRG_01161, CTRG_01529, CTRG_01664, CTRG_02672, CTRG_02441, CTRG_03817, CTRG_04872, CTRG_04921, CTRG_05466
Mixed, incl. Regulation of actomyosin contractile ring contraction, and Telomere: CTRG_00160, DEF1, CTRG_00759, CTRG_01965, CTRG_02071, CTRG_01713, CTRG_01776, CTRG_01862, CTRG_02566, CTRG_02585, CTRG_04250, CTRG_04508, CTRG_05550, CTRG_05926
Mixed, incl. Telomere, and Leucine-rich repeats, typical (most populated) subfamily: DEF1, CTRG_00759, CTRG_01965, CTRG_02071, CTRG_01713, CTRG_02585, CTRG_04250, CTRG_05926
